Glycine biosynthesis in Mycolicibacterium obuense

Class: Amino-acid biosynthesis. Proteins placed by automatic annotation (unreviewed entries).

Sub-pathway: glycine from L-serine
Step 1 of 1: glycine hydroxymethyltransferase (EC 2.1.2.1). Genes: glyA (WN67_06280, A0A0M2K6L4), glyA (WN67_05110, A0A0M2K745)
  (6R)-5,10-methylene-5,6,7,8-tetrahydrofolate + glycine + H2O = (6S)-5,6,7,8-tetrahydrofolate + L-serine [RHEA:15481]
